Organism: Rattus norvegicus (translated from human by orthology)

Regulation collected from pathway and interaction resources:
- Ca14 activates [this gene product] [HINT, HPRD, SIGNOR, SPIKE, Wang; PMID 36272978, 12297508, 12471034, 16189514]
- Csnk1d (Casein kinase I isoform delta) activates [this gene product] [HPRD, HPRD-phos, PhosphoPoint, PhosphoSite, SIGNOR, iPTMnet, phosphoELM; PMID 20068231, 8972483, 9558331, 9990034]
- Csnk2a1 (Casein kinase II subunit alpha) activates [this gene product] [HPRD, HPRD-phos, PhosphoPoint, PhosphoSite, SIGNOR, iPTMnet, phosphoELM; PMID 20068231, 8972483, 9558331, 9990034]
- A6KQJ8 activates [this gene product] [HPRD, HPRD-phos, SIGNOR; PMID 10069390, 9219695, 9990034]
- Casp3 (Caspase-3) activates [this gene product] [HPRD, HPRD-phos, SIGNOR; PMID 10069390, 9219695, 9990034]
- Casp6 activates [this gene product] [HPRD, HPRD-phos, SIGNOR; PMID 10069390, 9219695, 9990034]
- Casp7 activates [this gene product] [HPRD, HPRD-phos, SIGNOR; PMID 10069390, 9219695, 9990034]
- Casp8 (Caspase-8) activates [this gene product] [HPRD, HPRD-phos, SIGNOR; PMID 10069390, 9219695, 9990034]
- A0A8I5ZXM5 acts on [this gene product] [PhosphoSite; PMID 27293189, 8972483]
- A0A8I6GCP2 acts on [this gene product] [HPRD, HPRD-phos, PhosphoPoint, PhosphoSite, SIGNOR, iPTMnet, phosphoELM; PMID 20068231, 8972483]
- Csnk1e acts on [this gene product] [NetworKIN, PhosphoPoint, PhosphoSite; PMID 17570479, 8972483]
- Csnk2a2 acts on [this gene product] [HPRD, PhosphoPoint, PhosphoSite, phosphoELM; PMID 8972483, 9558331]
- Ncstn (Nicastrin) activates [this gene product] [HINT, HPRD, SIGNOR, Wang; PMID 36272978, 10993067]
- Aph1b activates [this gene product] [HPRD, SIGNOR, SPIKE; PMID 12297508]
- Aph1bl2 activates [this gene product] [HPRD, SIGNOR, SPIKE; PMID 12297508]
- Csnk1g1 acts on [this gene product] [PhosphoPoint, PhosphoSite; PMID 8972483]
- Csnk1g2 acts on [this gene product] [HPRD, PhosphoPoint, PhosphoSite, phosphoELM; PMID 8972483]
- Csnk1g3 acts on [this gene product] [PhosphoPoint, PhosphoSite; PMID 8972483]
- Signalling regulators without a cited paper, each acts on [this gene product]: Erbb4 [PhosphoPoint]; Ttbk1, Ttbk2, Vrk1, Vrk2, Vrk3 [HPRD, PhosphoSite, phosphoELM]
- Signalling regulators without a cited paper, each activates [this gene product]: Esr1 [Wang]
- Esr1 induces transcription of [this gene product] [NTNU.Curated, PAZAR, SIGNOR, DoRothEA confidence D; PMID 14764652, 21984853]
- Jun (Transcription factor Jun) induces transcription of [this gene product] [NTNU.Curated; PMID 12021387, 12403846]
- Myc (Myc proto-oncogene protein) induces transcription of [this gene product] [DoRothEA-A, HTRI, HTRIdb, RegNetwork, TRED, DoRothEA confidence A; PMID 12695333, 18414489]
- A0A0G2JSI8 regulates transcription of [this gene product] [HTRIdb; PMID 20610535]
- Egr1 represses transcription of [this gene product] [ExTRI, NTNU.Curated, PAZAR, RegNetwork, TRED, TRRUST, DoRothEA confidence A; PMID 14585504]
- Foxp3 regulates transcription of [this gene product] [HTRIdb; PMID 20554955]
- Phosphorylation at Ser7 by Csnk2a1 [HPRD, KEA, PhosphoSite, SIGNOR, phosphoELM; PMID 8972483]; Csnk1d [HPRD, KEA, PhosphoSite, SIGNOR, phosphoELM; PMID 8972483]; A0A8I6GCP2 [HPRD, KEA, PhosphoSite, SIGNOR, phosphoELM; PMID 8972483]; Csnk1g2 [HPRD, KEA, PhosphoSite, phosphoELM; PMID 8972483]; Csnk2a2 [HPRD, KEA, PhosphoSite, phosphoELM; PMID 8972483]; Csnk1e [KEA; PMID 8972483]; Csnk1g1 [KEA; PMID 8972483]; Csnk1g3 [KEA; PMID 8972483]; Ttbk2 [HPRD, PhosphoSite, phosphoELM]; Ttbk1 [HPRD, PhosphoSite, phosphoELM]; Vrk1 [HPRD, PhosphoSite, phosphoELM]; Vrk2 [HPRD, PhosphoSite, phosphoELM]; Vrk3 [HPRD, PhosphoSite, phosphoELM]
- Phosphorylation at Ser9 by Csnk1e [KEA; PMID 17570479, 8972483]; Csnk2a1 [HPRD, KEA, PhosphoSite, SIGNOR, phosphoELM; PMID 8972483]; Csnk1d [HPRD, KEA, PhosphoSite, SIGNOR, phosphoELM; PMID 8972483]; Csnk1a1 [SIGNOR; PMID 8972483]; A0A8I6GCP2 [HPRD, KEA, PhosphoSite, SIGNOR, phosphoELM; PMID 8972483]; Csnk1g2 [HPRD, KEA, PhosphoSite, phosphoELM; PMID 8972483]; Csnk2a2 [HPRD, KEA, PhosphoSite, phosphoELM; PMID 8972483]; Csnk1g1 [KEA; PMID 8972483]; Csnk1g3 [KEA; PMID 8972483]; Ttbk2 [HPRD, PhosphoSite, phosphoELM]; Ttbk1 [HPRD, PhosphoSite, phosphoELM]; Vrk1 [HPRD, PhosphoSite, phosphoELM]; Vrk2 [HPRD, PhosphoSite, phosphoELM]; Vrk3 [HPRD, PhosphoSite, phosphoELM]
- Phosphorylation at Ser19 by Csnk2a1 [HPRD, KEA, PhosphoSite, SIGNOR, phosphoELM; PMID 20068231, 8972483]; Csnk1d [HPRD, KEA, PhosphoSite, SIGNOR, phosphoELM; PMID 20068231, 8972483]; A0A8I6GCP2 [HPRD, KEA, PhosphoSite, SIGNOR, phosphoELM; PMID 20068231, 8972483]; Csnk1a1 [SIGNOR; PMID 8972483]; Csnk1g2 [HPRD, KEA, PhosphoSite, phosphoELM; PMID 8972483]; Csnk2a2 [HPRD, KEA, PhosphoSite, phosphoELM; PMID 8972483]; Csnk1e [KEA; PMID 8972483]; Csnk1g1 [KEA; PMID 8972483]; Csnk1g3 [KEA; PMID 8972483]; A0A8I5ZXM5 [PhosphoSite]; Ttbk2 [HPRD, PhosphoSite, phosphoELM]; Ttbk1 [HPRD, PhosphoSite, phosphoELM]; Vrk1 [HPRD, PhosphoSite, phosphoELM]; Vrk2 [HPRD, PhosphoSite, phosphoELM]; Vrk3 [HPRD, PhosphoSite, phosphoELM]
- Cleavage at Asp326 by Casp3 [HPRD, SIGNOR; PMID 10069390, 9219695, 9990034]; Casp8 [HPRD, SIGNOR; PMID 10069390, 9219695, 9990034]; A6KQJ8 [SIGNOR; PMID 10069390]; Casp6 [SIGNOR; PMID 10069390]; Casp7 [SIGNOR; PMID 10069390]
- Phosphorylation at Ser327 by Csnk1d [HPRD, KEA, PhosphoSite, SIGNOR, phosphoELM; PMID 9558331, 9990034]; Csnk2a1 [SIGNOR; PMID 9558331]
- Cleavage at Asp329 by A6KQJ8 [HPRD, SIGNOR; PMID 10069390, 9219695, 9990034]; Casp6 [HPRD, SIGNOR; PMID 10069390, 9219695, 9990034]; Casp7 [HPRD, SIGNOR; PMID 10069390, 9219695, 9990034]; Casp3 [HPRD, SIGNOR; PMID 10069390, 9219695, 9990034]; Casp8 [HPRD, SIGNOR; PMID 10069390]
- Phosphorylation at Ser330 by Csnk2a1 [HPRD, KEA, PhosphoSite, SIGNOR, phosphoELM; PMID 9558331, 9990034]; Csnk1d [HPRD, KEA, PhosphoSite, SIGNOR, phosphoELM; PMID 9558331, 9990034]
- Phosphorylation at Ser335 by Csnk2a1 [HPRD, KEA, PhosphoSite, SIGNOR, phosphoELM; PMID 9558331]; Csnk1d [HPRD, KEA, PhosphoSite, SIGNOR, phosphoELM; PMID 9558331]; Csnk2a2 [HPRD, KEA, PhosphoSite, phosphoELM; PMID 9558331]
- Binding partners, no direction known: A0A8I5ZKN1 [HPRD, SPIKE; PMID 10369872]; Adam22 [HPRD, SPIKE; PMID 10748169, 16189514]; App [CancerCellMap, HINT, HPRD, IntAct, Lit-BM-17, MPPI; PMID 12011466, 10078972, 9223340, 32814053, 21163940]; Bcl2l1 [HPRD, Lit-BM-17, SPIKE; PMID 10446169, 16189514]; Bcl2l1 [HPRD, Lit-BM-17, SPIKE; PMID 10446169, 16189514]; Capn1 [HPRD, Lit-BM-17, SPIKE; PMID 10677567, 9852298, 16189514]; Cib1 [HPRD, Lit-BM-17, MPPI, SPIKE; PMID 10366599]; Ctnnb1 [HPRD, MPPI; PMID 10037471]; Ctnnd2 [HPRD, MPPI; PMID 10037471]; Fhl2 [HPRD, Lit-BM-17, SPIKE; PMID 11001931, 16713569]; Flna [HPRD, Lit-BM-17, SPIKE; PMID 9437013]; Flnb [HPRD, Lit-BM-17, SPIKE; PMID 9437013]; Kcnip2 [BioGRID, HPRD, SPIKE; PMID 11278424, 9771752, 16189514]; Kcnip4 [HPRD, Lit-BM-17; PMID 11847232]; Psen1 [Lit-BM-17, Wang; PMID 12471034, 15474363, 21163940]; [this gene product] [MPPI, NetPath; PMID 9666482, 11518718]; Psenen [HINT, HPRD, SPIKE, Wang; PMID 36272978, 12198112, 12639958, 16189514]; Ubqln1 [DOMINO, HINT, HPRD, Lit-BM-17, SPIKE; PMID 11076969, 16813565, 17614368, 16713569]

Target: Psen2
Identifier: O88777
Protein name: Presenilin-2